A KEGG organism pathway
Organism: Bacteroides cellulosilyticus (Prokaryotes > Bacteria > Bacteroidota > Bacteroides)
The steps and any description are KEGG's general ones. This genome's genes are matched to them by orthology.

Reactions:
* Glutathione => Glutathione disulfide. Hydrogen peroxide + 2 Glutathione <=> Glutathione disulfide + 2 H2O (R00274, EC 1.11.1.9). Catalysed by glutathione peroxidase: gpx1 (BcellWH2_00480).
* Cys-Gly => Glycine + L-Cysteine. Cys-Gly + H2O <=> L-Cysteine + Glycine (R00899, EC 3.4.13.-). Catalysed by dipeptidase D: pepD_1 (BcellWH2_01217), pepD_2 (BcellWH2_03985).
* R-S-Cysteinylglycine => S-Substituted L-cysteine + Glycine. R-S-Cysteinylglycine + H2O <=> S-Substituted L-cysteine + Glycine (R04951, EC 3.4.13.-). Catalysed by dipeptidase D: pepD_1, pepD_2.
* NADP+ => NADPH. Isocitrate + NADP+ <=> 2-Oxoglutarate + CO2 + NADPH + H+ (R00267, EC 1.1.1.42). Catalysed by isocitrate dehydrogenase: icd (BcellWH2_01544).
* NADP+ => NADPH. 6-Phospho-D-gluconate + NADP+ <=> D-Ribulose 5-phosphate + CO2 + NADPH + H+ (R01528, EC 1.1.1.44). Catalysed by 6-phosphogluconate dehydrogenase: gndA (BcellWH2_00673).
* NADP+ => NADPH. beta-D-Glucose 6-phosphate + NADP+ <=> D-Glucono-1,5-lactone 6-phosphate + NADPH + H+ (R02736, EC 1.1.1.363, 1.1.1.49). Catalysed by glucose-6-phosphate 1-dehydrogenase: zwf (BcellWH2_00672).

Other genes on the map:
* [EC:3.4.13.-]

Name of this pathway: Glutathione metabolism - Bacteroides cellulosilyticus
KEGG pathway bcel00480
Class: Metabolism > Metabolism of other amino acids
